Pathway: Glycine, serine and threonine metabolism - Nymphalis io (European peacock)
KEGG pathway niq00260
Organism: Nymphalis io (European peacock) (Eukaryotes > Animals > Insects > Lepidoptera)
Genes are placed on KEGG's reference pathway by orthology. The organism may not use every step.
Only part of this genome's gene assignments is listed here.
Class: Metabolism > Amino acid metabolism

Serine is derived from 3-phospho-D-glycerate, an intermediate of glycolysis, and glycine is derived from serine. Threonine is an essential amino acid, which animals cannot synthesize. In bacteria and plants, threonine is derived from aspartate.

## Serine biosynthesis, glycerate-3P => serine (module M00020, complete in this genome)
(1) 3-Phospho-D-glycerate <=> 3-Phosphonooxypyruvate. 3-Phospho-D-glycerate + NAD+ <=> 3-Phosphonooxypyruvate + NADH + H+ (R01513, EC 1.1.1.95). Catalysed by D-3-phosphoglycerate dehydrogenase / 2-oxoglutarate reductase: 126780271.
(2) 3-Phosphonooxypyruvate <=> O-Phospho-L-serine. O-Phospho-L-serine + 2-Oxoglutarate <=> 3-Phosphonooxypyruvate + L-Glutamate (R04173, EC 2.6.1.52). Catalysed by phosphoserine aminotransferase: Psat1 (126768985).
(3) O-Phospho-L-serine => L-Serine. O-Phospho-L-serine + H2O <=> L-Serine + Orthophosphate (R00582, EC 3.1.3.3). Catalysed by phosphoserine phosphatase: aay (126773899).

## Glycine cleavage system (module M00621, complete in this genome)
(1) Glycine + Lipoylprotein <=> [Protein]-S8-aminomethyldihydrolipoyllysine + CO2 (R03425, EC 1.4.4.2). Catalysed by glycine cleavage system P protein (glycine dehydrogenase): 126768772.
(2) [Protein]-S8-aminomethyldihydrolipoyllysine + Tetrahydrofolate <=> Dihydrolipoylprotein + 5,10-Methylenetetrahydrofolate + Ammonia (R04125, EC 2.1.2.10). Catalysed by glycine cleavage system T protein (aminomethyltransferase): 126776253.
(3) Dihydrolipoylprotein => Lipoylprotein. Dihydrolipoylprotein + NAD+ <=> Lipoylprotein + NADH + H+ (R03815, EC 1.8.1.4). Catalysed by dihydrolipoyl dehydrogenase: DLDH (126768820).
(4) From the substrate of step 2: Glycine + Tetrahydrofolate => Ammonia + 5,10-Methylenetetrahydrofolate. Glycine + Tetrahydrofolate + NAD+ <=> 5,10-Methylenetetrahydrofolate + Ammonia + CO2 + NADH + H+ (R01221, EC 1.4.1.27). Catalysed by glycine cleavage system P protein (glycine dehydrogenase): 126768772; dihydrolipoyl dehydrogenase: DLDH; glycine cleavage system T protein (aminomethyltransferase): 126776253.

## Cysteine biosynthesis, homocysteine + serine => cysteine (module M00338, complete in this genome)
(1) L-Serine + L-Homocysteine => L-Cystathionine. L-Serine + L-Homocysteine <=> L-Cystathionine + H2O (R01290, EC 4.2.1.22). Catalysed by cystathionine beta-synthase: 126776165.
(2) L-Cystathionine <=> L-Cysteine. L-Cystathionine + H2O <=> L-Cysteine + Ammonia + 2-Oxobutanoate (R01001, EC 4.4.1.1). Catalysed by cystathionine gamma-lyase: Cth (126781868).

## Further reactions
* Glycine <=> L-Serine. 5,10-Methylenetetrahydrofolate + Glycine + H2O <=> Tetrahydrofolate + L-Serine (R00945, EC 2.1.2.1). Catalysed by glycine hydroxymethyltransferase: Shmt (126770550).
* L-Serine => Pyruvate. L-Serine <=> Pyruvate + Ammonia (R00220, EC 4.3.1.19). Catalysed by threonine dehydratase: 126775917, 126776073, 126776074.
* Sarcosine => Glycine. Sarcosine + Tetrahydrofolate + Electron-transferring flavoprotein <=> Glycine + 5,10-Methylenetetrahydrofolate + Reduced electron-transferring flavoprotein (R00611, EC 1.5.8.3). Catalysed by sarcosine dehydrogenase: Sardh (126779451).
* Betaine aldehyde => Betaine. Betaine aldehyde + NAD+ + H2O <=> Betaine + NADH + 2 H+ (R02565, EC 1.2.1.8). Catalysed by aldehyde dehydrogenase family 7 member A1: Aldh7A1 (126770268).
* Betaine aldehyde => Betaine. Betaine aldehyde + NADP+ + H2O <=> Betaine + NADPH + 2 H+ (R02566, EC 1.2.1.8). Catalysed by aldehyde dehydrogenase family 7 member A1: Aldh7A1.
* L-Threonine <=> Glycine. L-Threonine <=> Glycine + Acetaldehyde (R00751, EC 4.1.2.48). Catalysed by threonine aldolase: 126770953.
* Glycine => Glyoxylate. Glycine + H2O + Oxygen <=> Glyoxylate + Ammonia + Hydrogen peroxide (R00366, EC 1.4.3.3). Catalysed by D-amino-acid oxidase: Daao2 (126773278).
* Glycine <=> Sarcosine. S-Adenosyl-L-methionine + Glycine <=> S-Adenosyl-L-homocysteine + Sarcosine (R00367, EC 2.1.1.20). Catalysed by glycine N-methyltransferase: 126768155.
* Glycine <=> L-2-Amino-3-oxobutanoic acid. Acetyl-CoA + Glycine <=> CoA + L-2-Amino-3-oxobutanoic acid (R00371, EC 2.3.1.29). Catalysed by glycine C-acetyltransferase: Gcat (126775102).
* Glycine <=> Glyoxylate. Glycine + 2-Oxoglutarate <=> Glyoxylate + L-Glutamate (R00372, EC 2.6.1.44). Catalysed by alanine-glyoxylate transaminase / (R)-3-amino-2-methylpropionate-pyruvate transaminase: 126774359; alanine-glyoxylate transaminase / serine-glyoxylate transaminase / serine-pyruvate transaminase: Agxt (126774012).
* Glycine => 5-Aminolevulinate. Succinyl-CoA + Glycine <=> 5-Aminolevulinate + CoA + CO2 (R00830, EC 2.3.1.37). Catalysed by 5-aminolevulinate synthase: Alas (126768937).
* Glycine <=> L-Allothreonine. L-Allothreonine <=> Glycine + Acetaldehyde (R06171, EC 4.1.2.48). Catalysed by threonine aldolase: 126770953.
* L-Threonine => 2-Oxobutanoate. L-Threonine <=> 2-Oxobutanoate + Ammonia (R00996, EC 4.3.1.19). Catalysed by threonine dehydratase: 126775917, 126776073, 126776074.
* L-Threonine => L-2-Amino-3-oxobutanoic acid. L-Threonine + NAD+ <=> L-2-Amino-3-oxobutanoic acid + NADH + H+ (R01465, EC 1.1.1.103). Catalysed by threonine 3-dehydrogenase: Tdh (126781380).
* L-Serine <=> Hydroxypyruvate. L-Serine + Pyruvate <=> Hydroxypyruvate + L-Alanine (R00585, EC 2.6.1.51). Catalysed by alanine-glyoxylate transaminase / serine-glyoxylate transaminase / serine-pyruvate transaminase: Agxt.
* L-Serine <=> Glycine. L-Serine + Glyoxylate <=> Hydroxypyruvate + Glycine (R00588, EC 2.6.1.45). Catalysed by alanine-glyoxylate transaminase / serine-glyoxylate transaminase / serine-pyruvate transaminase: Agxt.
* L-Serine => L-Cysteine. L-Serine + Hydrogen sulfide <=> L-Cysteine + H2O (R00891, EC 4.2.1.22). Catalysed by cystathionine beta-synthase: 126776165.
* D-Glycerate <=> Hydroxypyruvate. D-Glycerate + NAD+ <=> Hydroxypyruvate + NADH + H+ (R01388, EC 1.1.1.81). Catalysed by glyoxylate/hydroxypyruvate reductase: 126771759.
* D-Glycerate <=> Hydroxypyruvate. D-Glycerate + NADP+ <=> Hydroxypyruvate + NADPH + H+ (R01392, EC 1.1.1.79, 1.1.1.81). Catalysed by glyoxylate/hydroxypyruvate reductase: 126771759.
* D-Glycerate => 2-Phospho-D-glycerate. D-Glycerate + ATP <=> 2-Phospho-D-glycerate + ADP (R08572, EC 2.7.1.165). Catalysed by glycerate 2-kinase: 126778179.
* 2-Phospho-D-glycerate <=> 3-Phospho-D-glycerate (R01518, EC 5.4.2.11). Catalysed by 2,3-bisphosphoglycerate-dependent phosphoglycerate mutase: Pglym (126775257).

## Modules complete in this genome
* Serine biosynthesis, glycerate-3P => serine (M00020)
* Cysteine biosynthesis, homocysteine + serine => cysteine (M00338)
* Glycine cleavage system (M00621)
